One subsystem of 1307443.5 (emmamglass/PATHGENN), a genome-scale metabolic model of Fusobacterium hwasookii ChDC F206: 16 reactions and 13 genes.
The model file names no subsystems; reactions are grouped by the subsystem or pathway that their identifiers have in BiGG, VMH, KEGG or MetaCyc, so a group may be only a fragment of its pathway.
Identifiers like fhw:RN87_07735 are KEGG genes, often of other species, which seem to stand in for this genome's matching genes.

1. 5-Formyltetrahydrofolate Cyclo-Ligase, EC 6.3.3.2
   5-Formyltetrahydrofolate + ATP → ADP + Phosphate + 5-10-Methenyltetrahydrofolate  (cytosol)
   Genes: fhw:RN87_07735

2. Methenyltetrahydrofolate Cyclohydrolase, EC 3.5.4.9
   10-Formyltetrahydrofolate + H+ ⇌ 5-10-Methenyltetrahydrofolate + H2O  (cytosol)
   Genes: fhw:RN87_04265

3. Methylenetetrahydrofolate Dehydrogenase (Nadp+), EC 1.5.1.5
   NADPH + 5-10-Methenyltetrahydrofolate ⇌ NADP + 5-10-Methylenetetrahydrofolate  (cytosol)
   Genes: fhw:RN87_04265

4. 5-Methyltetrahydrofolate:Nad+ Oxidoreductase, EC 1.5.1.20
   NADH + H+ + 5-10-Methylenetetrahydrofolate ⇌ NAD + 5-Methyltetrahydrofolate  (cytosol)
   Genes: fhw:RN87_11390 or bbar:RHAL1_02630

5. 5,10-methylenetetrahydrofolate reductase (FADH)-(NADP), EC 1.5.1.20
   NADPH + H+ + 5-10-Methylenetetrahydrofolate ⇌ NADP + 5-Methyltetrahydrofolate  (cytosol)
   Genes: fhw:RN87_11390 or bbar:RHAL1_02630

6. N2-Formyl-N1-(5-phospho-D-ribosyl)glycinamide formyltransferase, EC 2.1.2.2
   2 H+ + Tetrahydrofolate + N-Formyl-GAR ⇌ H2O + 5-10-Methenyltetrahydrofolate + GAR  (cytosol)
   Genes: fhw:RN87_07815

7. 5-Formiminotetrahydrofolate ammonia-lyase (cyclizing), EC 4.3.1.4
   2 H+ + 5-Formiminotetrahydrofolate ⇌ NH3 + 5-10-Methenyltetrahydrofolate  (cytosol)
   Genes: acf:AciM339_1462

8. 5-Formyltetrahydrofolate:L-glutamate N-formiminotransferase, EC 2.1.2.5
   L-Glutamate + 5-Formyltetrahydrofolate → N-Formyl-L-glutamate + H+ + Tetrahydrofolate  (cytosol)
   Genes: fhw:RN87_06640 or acf:AciM339_1462

9. 10-Formyltetrahydrofolate:L-methionyl-tRNA N-formyltransferase, EC 2.1.2.9
   L-Methionyl-tRNA + 10-Formyltetrahydrofolate ⇌ Tetrahydrofolate + N-Formylmethionyl-tRNA + H+  (cytosol)
   Genes: tmr:Tmar_0918 or fhw:RN87_04260 or srg:XF24_00311

10. Formate--Tetrahydrofolate Ligase, EC 6.3.4.3
   ATP + Formate + Tetrahydrofolate ⇌ ADP + Phosphate + 10-Formyltetrahydrofolate  (cytosol)
   Genes: fhw:RN87_01830 or asac:ATHSA_0965

11. 5,6,7,8-Tetrahydrofolate:Nadp+ Oxidoreductase, EC 1.5.1.3
   Folate + 2 NADPH + 2 H+ ⇌ 2 NADP + Tetrahydrofolate  (cytosol)
   Genes: fhw:RN87_10960

12. 5,6,7,8-tetrahydrofolate:NADP+ oxidoreductase, EC 1.5.1.3
   NADP + Tetrahydrofolate ⇌ NADPH + H+ + Dihydrofolate  (cytosol)
   Genes: fhw:RN87_10960

13. Dihydrofolate:NAD+ oxidoreductase, EC 1.5.1.3
   NAD + Dihydrofolate ⇌ NADH + H+ + Folate  (cytosol)
   Genes: fhw:RN87_10960

14. 5,6,7,8-Tetrahydrofolate:NAD+ oxidoreductase, EC 1.5.1.3
   2 NAD + Tetrahydrofolate ⇌ 2 NADH + 2 H+ + Folate  (cytosol)
   Genes: fhw:RN87_10960

15. Dihydrofolate:NADP+ oxidoreductase, EC 1.5.1.3
   NADP + Dihydrofolate ⇌ NADPH + H+ + Folate  (cytosol)
   Genes: fhw:RN87_10960

16. 5,6,7,8-Tetrahydrofolate:NAD+ oxidoreductase, EC 1.5.1.3
   NADH + H+ + Dihydrofolate ⇌ NAD + Tetrahydrofolate  (cytosol)
   Genes: fhw:RN87_10960

Genes: fhw:RN87_04265, tmr:Tmar_0918, fhw:RN87_04260, srg:XF24_00311, fhw:RN87_07735, fhw:RN87_11390, bbar:RHAL1_02630, fhw:RN87_01830, asac:ATHSA_0965, fhw:RN87_10960, fhw:RN87_06640, acf:AciM339_1462, fhw:RN87_07815

Subsystem: One carbon pool by folate